allantoin degradation to glyoxylate II

Organism: Arabidopsis thaliana Ler
Source: LerCyc enzyme list, placed on PMN pathways by enzyme name (computationally predicted pathway/genome database)

Identifier: PWY-5692
Pathway class: Allantoin Degradation
Sub-pathways: allantoin degradation to ureidoglycolate II (ammonia producing)
Evidence in the reference record: experimental
References: PMID 10860551

Summary (from the reference record of this pathway):
As part of the allantoin degradation pathway, allantoate can be converted to S-ureidoglycolate in two routes. In one route (EC 3.5.3.4) the nitrogen is liberated as urea and in the other (EC 3.5.3.9) it is liberated as ammonia (the later route is performed in two steps, via the intermediate a (-)-ureidoglycine). In addition, there are two possible routes from S-ureidoglycolate to glyoxylate: In one route (EC 4.3.2.3) nitrogen is liberated as urea, and the other (EC 3.5.3.19) it is liberated as ammonia. There has been an ongoing debate which of these routes is used by the soy bean plant Glycine max. Early reports found that different cultivars were utilizing different routes [PMID 16664492, 16664133, 16665292, 16666035, 10944160]. Specifically, [PMID 16666035] reported that this plant is the first organism in which the whole pathway proceeds without production of urea, and this pathway is described here. It should be noted that a later study questioned this statement, suggesting that the previous investigations may have been misled by side effects of the enzyme inhibitor used. That study proposed that both cultivars are utilizing the same degradation pathway, in which the route from allantoate to S-ureidoglycolate involves the production of ammonia, while the conversion of S-ureidoglycolate to glyoxylate was carried out by EC 4.3.2.3, resulting in production of urea [PMID 15020640] (see allantoin degradation to glyoxylate III).

Steps:
[allantoin degradation to ureidoglycolate II (ammonia producing)]
1. (S)-(+)-allantoin [out] + H+ [out] => (S)-(+)-allantoin [in] + H+ [in] (TRANS-RXN0-444; location: inner membrane (sensu Gram-negative Bacteria))
   no enzyme is linked to this step in the database
2. (S)-(+)-allantoin + H2O => H+ + allantoate (EC 3.5.2.5; ALLANTOINASE-RXN)
   enzyme: allantoinase, encoded by GENE-AXX17_AT4G05260
3. 2 H+ + allantoate + H2O => (S)-ureidoglycine + ammonium + CO2 (EC 3.5.3.9; ALLANTOATE-DEIMINASE-RXN)
   enzyme: allantoate amidohydrolase, encoded by GENE-AXX17_AT4G23550
4. (S)-ureidoglycine + H2O => (S)-ureidoglycolate + ammonium (EC 3.5.3.26; URUR-RXN)
   enzyme: (S)-ureidoglycine aminohydrolase, encoded by GENE-AXX17_AT4G20120
5. 2 H+ + H2O + (S)-ureidoglycolate => 2 ammonium + CO2 + glyoxylate (EC 3.5.1.116; UREIDOGLYCOLATE-HYDROLASE-RXN)
   enzyme: ureidoglycolate amidohydrolase, encoded by GENE-AXX17_AT5G41620

Genes (4): GENE-AXX17_AT4G05260, GENE-AXX17_AT4G23550, GENE-AXX17_AT4G20120, GENE-AXX17_AT5G41620
